# Homologous recombination - Streptomyces violaceusniger
KEGG pathway svl03440
Organism: Streptomyces violaceusniger (Prokaryotes > Bacteria > Actinomycetota > Streptomyces)
The steps and any description are KEGG's general ones. This genome's genes are matched to them by orthology.
Class: Genetic Information Processing > Replication and repair

Homologous recombination (HR) is essential for the accurate repair of DNA double-strand breaks (DSBs), potentially lethal lesions. HR takes place in the late S-G2 phase of the cell cycle and involves the generation of a single-stranded region of DNA, followed by strand invasion, formation of a Holliday junction, DNA synthesis using the intact strand as a template, branch migration and resolution. It is investigated that RecA/Rad51 family proteins play a central role. The breast cancer susceptibility protein Brca2 and the RecQ helicase BLM (Bloom syndrome mutated) are tumor suppressors that maintain genome integrity, at least in part, through HR.

[Genes]
* Strvi_9207: single-strand binding protein [K03111]
* Strvi_7724: single-strand binding protein [K03111]
* Strvi_7964: single-strand binding protein/Primosomal replication protein n [K03111]
* Strvi_0254: DNA replication and repair protein recF [K03629]
* Strvi_7799: DNA repair protein recO [K03584]
* Strvi_9042: Recombination protein recR [K06187]
* Strvi_2100: Protein recA [K03553]
* Strvi_7075: DNA polymerase I [K02335; EC 2.7.7.7]
* Strvi_3029: Holliday junction ATP-dependent DNA helicase ruvA [K03550]
* Strvi_3030: Holliday junction ATP-dependent DNA helicase ruvB [K03551; EC 5.6.2.4]
* Strvi_3028: Crossover junction endodeoxyribonuclease ruvC [K01159; EC 3.1.21.10]
* Strvi_1918: ATP-dependent DNA helicase RecG [K03655; EC 5.6.2.4]
* Strvi_8030: helicase, RecD/TraA family [K03581; EC 3.1.11.5]
* Strvi_7145: DNA polymerase III, alpha subunit [K02337; EC 2.7.7.7]
* Strvi_0252: DNA polymerase III, beta subunit [K02338; EC 2.7.7.7]
* Strvi_2731: transcriptional regulator, MerR family [K02338; EC 2.7.7.7]
* Strvi_9044: DNA polymerase III, subunits gamma and tau [K02343; EC 2.7.7.7]
* Strvi_7856: DNA polymerase III, delta subunit [K02340; EC 2.7.7.7]
* Strvi_8968: DNA polymerase III, delta prime subunit [K02341; EC 2.7.7.7]
* Strvi_2350: Exonuclease RNase T and DNA polymerase III [K02342; EC 2.7.7.7]
* Strvi_3014: Exonuclease RNase T and DNA polymerase III [K02342; EC 2.7.7.7]
* Strvi_3138: DNA polymerase III, epsilon subunit [K02342; EC 2.7.7.7]
* Strvi_9432: Exonuclease RNase T and DNA polymerase III [K02342; EC 2.7.7.7]
* Strvi_0150: Exonuclease RNase T and DNA polymerase III [K02342; EC 2.7.7.7]
* Strvi_6917: DNA polymerase III, epsilon subunit [K02342; EC 2.7.7.7]
* Strvi_3075: primosome assembly protein PriA [K04066; EC 5.6.2.4]
